Organism: Arabidopsis thaliana
Source: MapMan bin assignment (Mercator4 X4, Ensembl Plants 39)

Subfamily ABCB transporter (21):
- ABCB1 (ATP binding cassette subfamily B1)
- ABCB11 (P-glycoprotein 11)
- ABCB12 (P-glycoprotein 12)
- ABCB13 (P-glycoprotein 13)
- ABCB14 (P-glycoprotein 14)
- ABCB15 (ABC transporter family protein)
- ABCB16 (P-glycoprotein 16)
- ABCB17 (P-glycoprotein 17)
- ABCB18 (P-glycoprotein 18)
- ABCB21 (P-glycoprotein 21)
- ABCB22 (ABC transporter family protein)
- ABCB23 (ABC transporter of the mitochondrion 1)
- ABCB24 (ABC transporter of the mitochondrion 2)
- ABCB28 (non-intrinsic ABC protein 8)
- ABCB3 (P-glycoprotein 3)
- ABCB4 (ATP binding cassette subfamily B4)
- ABCB5 (P-glycoprotein 5)
- ABCB6 (P-glycoprotein 6)
- ABCB7 (P-glycoprotein 7)
- ABCB9 (P-glycoprotein 9)
- PGP10 (P-glycoprotein 10)

Subfamily ABCC transporter (13):
- ABCC1 (multidrug resistance-associated protein 1)
- ABCC11 (multidrug resistance-associated protein 12)
- ABCC12 (multidrug resistance-associated protein 13)
- ABCC13 (multidrug resistance-associated protein 11)
- ABCC14 (multidrug resistance-associated protein 10)
- ABCC15 (multidrug resistance-associated protein 15)
- ABCC2 (multidrug resistance-associated protein 2)
- ABCC3 (multidrug resistance-associated protein 3)
- ABCC5 (multidrug resistance-associated protein 5)
- ABCC6 (multidrug resistance-associated protein 8)
- ABCC7 (multidrug resistance-associated protein 7)
- ABCC8 (multidrug resistance-associated protein 6)
- ABCC9 (multidrug resistance-associated protein 9)

Subfamily ABCD transporter (2):
ABCD1, ABCD2

MapMan bin: Solute transport > primary active transport > ABC superfamily > ABC1 family
Identifier: 24.1.3.1
Parent bin: Solute transport > primary active transport > ABC superfamily
Child terms with annotated genes: Solute transport > primary active transport > ABC superfamily > ABC1 family > subfamily ABCB transporter (21); Solute transport > primary active transport > ABC superfamily > ABC1 family > subfamily ABCC transporter (13); Solute transport > primary active transport > ABC superfamily > ABC1 family > subfamily ABCD transporter (2)
